Aminoacyl-tRNA biosynthesis - Parasphaerochaeta coccoides
KEGG pathway scc00970
Organism: Parasphaerochaeta coccoides (Prokaryotes > Bacteria > Spirochaetota > Parasphaerochaeta)
Genes are placed on KEGG's reference pathway by orthology. The organism may not use every step.
Class: Genetic Information Processing > Translation

Reactions
- L-Tyrosine => L-Tyrosyl-tRNA(Tyr). ATP + L-Tyrosine + tRNA(Tyr) <=> AMP + Diphosphate + L-Tyrosyl-tRNA(Tyr) (R02918, EC 6.1.1.1). Catalysed by tyrosyl-tRNA synthetase: Spico_0980.
- L-Alanine => L-Alanyl-tRNA. ATP + L-Alanine + tRNA(Ala) <=> AMP + Diphosphate + L-Alanyl-tRNA (R03038, EC 6.1.1.7). Catalysed by alanyl-tRNA synthetase: Spico_1103, Spico_1301.
- L-Arginine => L-Arginyl-tRNA(Arg). ATP + L-Arginine + tRNA(Arg) <=> AMP + Diphosphate + L-Arginyl-tRNA(Arg) (R03646, EC 6.1.1.19). Catalysed by arginyl-tRNA synthetase: Spico_1005.
- L-Asparagine => L-Asparaginyl-tRNA(Asn). ATP + L-Asparagine + tRNA(Asn) <=> AMP + Diphosphate + L-Asparaginyl-tRNA(Asn) (R03648, EC 6.1.1.22). Catalysed by asparaginyl-tRNA synthetase: Spico_0886.
- L-Cysteine => L-Cysteinyl-tRNA(Cys). ATP + L-Cysteine + tRNA(Cys) <=> AMP + Diphosphate + L-Cysteinyl-tRNA(Cys) (R03650, EC 6.1.1.16). Catalysed by cysteinyl-tRNA synthetase: Spico_0379.
- L-Glutamine => Glutaminyl-tRNA. ATP + L-Glutamine + tRNA(Gln) <=> AMP + Diphosphate + Glutaminyl-tRNA (R03652, EC 6.1.1.18). Catalysed by glutaminyl-tRNA synthetase: Spico_0948.
- Glycine => Glycyl-tRNA(Gly). ATP + Glycine + tRNA(Gly) <=> AMP + Diphosphate + Glycyl-tRNA(Gly) (R03654, EC 6.1.1.14). Catalysed by glycyl-tRNA synthetase: Spico_0981.
- L-Histidine => L-Histidyl-tRNA(His). ATP + L-Histidine + tRNA(His) <=> AMP + Diphosphate + L-Histidyl-tRNA(His) (R03655, EC 6.1.1.21). Catalysed by histidyl-tRNA synthetase: Spico_0528.
- L-Isoleucine => L-Isoleucyl-tRNA(Ile). ATP + L-Isoleucine + tRNA(Ile) <=> AMP + Diphosphate + L-Isoleucyl-tRNA(Ile) (R03656, EC 6.1.1.5). Catalysed by isoleucyl-tRNA synthetase: Spico_0522.
- L-Leucine => L-Leucyl-tRNA. ATP + L-Leucine + tRNA(Leu) <=> AMP + Diphosphate + L-Leucyl-tRNA (R03657, EC 6.1.1.4). Catalysed by leucyl-tRNA synthetase: Spico_0089.
- L-Lysine => L-Lysyl-tRNA. ATP + L-Lysine + tRNA(Lys) <=> AMP + Diphosphate + L-Lysyl-tRNA (R03658, EC 6.1.1.6). Catalysed by lysyl-tRNA synthetase, class I: Spico_1489.
- L-Methionine => L-Methionyl-tRNA. ATP + L-Methionine + tRNA(Met) <=> AMP + Diphosphate + L-Methionyl-tRNA (R03659, EC 6.1.1.10). Catalysed by methionyl-tRNA synthetase: Spico_0705.
- L-Methionyl-tRNA + 10-Formyltetrahydrofolate <=> Tetrahydrofolate + N-Formylmethionyl-tRNA (R03940, EC 2.1.2.9). Catalysed by methionyl-tRNA formyltransferase: Spico_1447.
- L-Phenylalanine => L-Phenylalanyl-tRNA(Phe). ATP + L-Phenylalanine + tRNA(Phe) <=> AMP + Diphosphate + L-Phenylalanyl-tRNA(Phe) (R03660, EC 6.1.1.20). Catalysed by phenylalanyl-tRNA synthetase alpha chain: Spico_1289; phenylalanyl-tRNA synthetase beta chain: Spico_1288.
- L-Proline => L-Prolyl-tRNA(Pro). ATP + L-Proline + tRNA(Pro) <=> AMP + Diphosphate + L-Prolyl-tRNA(Pro) (R03661, EC 6.1.1.15). Catalysed by prolyl-tRNA synthetase: Spico_0119.
- L-Serine => L-Seryl-tRNA(Ser). ATP + L-Serine + tRNA(Ser) <=> AMP + Diphosphate + L-Seryl-tRNA(Ser) (R03662, EC 6.1.1.11). Catalysed by seryl-tRNA synthetase: Spico_0915.
- L-Threonine => L-Threonyl-tRNA(Thr). ATP + L-Threonine + tRNA(Thr) <=> AMP + Diphosphate + L-Threonyl-tRNA(Thr) (R03663, EC 6.1.1.3). Catalysed by threonyl-tRNA synthetase: Ser-tRNA(Thr) hydrolase (Spico_0219).
- L-Tryptophan => L-Tryptophanyl-tRNA(Trp). ATP + L-Tryptophan + tRNA(Trp) <=> AMP + Diphosphate + L-Tryptophanyl-tRNA(Trp) (R03664, EC 6.1.1.2). Catalysed by tryptophanyl-tRNA synthetase: Spico_1376.
- L-Valine => L-Valyl-tRNA(Val). ATP + L-Valine + tRNA(Val) <=> AMP + Diphosphate + L-Valyl-tRNA(Val) (R03665, EC 6.1.1.9). Catalysed by valyl-tRNA synthetase: Spico_0387, Spico_0420, Spico_1492.
- L-Aspartate => L-Aspartyl-tRNA(Asp). tRNA(Asp) + L-Aspartate + ATP <=> L-Aspartyl-tRNA(Asp) + Diphosphate + AMP (R05577, EC 6.1.1.12). Catalysed by aspartyl-tRNA synthetase: Spico_0126.
- L-Glutamate => L-Glutamyl-tRNA(Glu). tRNA(Glu) + L-Glutamate + ATP <=> L-Glutamyl-tRNA(Glu) + Diphosphate + AMP (R05578, EC 6.1.1.17). Catalysed by glutamyl-tRNA synthetase: Spico_0982.
- L-Serine => L-Seryl-tRNA(Sec). ATP + L-Serine + tRNA(Sec) <=> AMP + Diphosphate + L-Seryl-tRNA(Sec) (R08218, EC 6.1.1.11). Catalysed by seryl-tRNA synthetase: Spico_0915.

Other genes on the map
- Spico_R0001: tRNA-Ala [K14218]
- Spico_R0024: tRNA-Ala [K14218]
- Spico_R0030: tRNA-Ala [K14218]
- Spico_R0049: tRNA-Ala [K14218]
- Spico_R0034: tRNA-Arg [K14219]
- Spico_R0038: tRNA-Arg [K14219]
- Spico_R0044: tRNA-Arg [K14219]
- Spico_R0047: tRNA-Arg [K14219]
- Spico_R0056: tRNA-Arg [K14219]
- Spico_R0042: tRNA-Asn [K14220]
- Spico_R0007: tRNA-Asp [K14221]
- Spico_R0048: tRNA-Cys [K14222]
- Spico_R0020: tRNA-Gln [K14223]
- Spico_R0043: tRNA-Gln [K14223]
- Spico_R0019: tRNA-Glu [K14224]
- Spico_R0026: tRNA-Glu [K14224]
- Spico_R0006: tRNA-Gly [K14225]
- Spico_R0014: tRNA-Gly [K14225]
- Spico_R0037: tRNA-Gly [K14225]
- Spico_R0033: tRNA-His [K14226]
- Spico_R0003: tRNA-Ile [K14227]
- Spico_R0008: tRNA-Leu [K14228]
- Spico_R0036: tRNA-Leu [K14228]
- Spico_R0039: tRNA-Leu [K14228]
- Spico_R0041: tRNA-Leu [K14228]
- Spico_R0050: tRNA-Leu [K14228]
- Spico_R0027: tRNA-Lys [K14229]
- Spico_R0035: tRNA-Lys [K14229]
- Spico_R0012: tRNA-Met [K14230]
- Spico_R0046: tRNA-Met [K14230]
- Spico_R0051: tRNA-Met [K14230]
- Spico_R0045: tRNA-Phe [K14231]
- Spico_R0009: tRNA-Pro [K14232]
- Spico_R0032: tRNA-Pro [K14232]
- Spico_R0040: tRNA-Pro [K14232]
- Spico_R0054: tRNA-Ser [K14233]
- Spico_R0055: tRNA-Ser [K14233]
- Spico_R0057: tRNA-Ser [K14233]
- Spico_R0058: tRNA-Ser [K14233]
- Spico_R0015: tRNA-Thr [K14234]
- Spico_R0021: tRNA-Thr [K14234]
- Spico_R0053: tRNA-Thr [K14234]
- Spico_R0052: tRNA-Trp [K14235]
- Spico_R0018: tRNA-Tyr [K14236]
- Spico_R0010: tRNA-Val [K14237]
- Spico_R0011: tRNA-Val [K14237]
- Spico_R0013: tRNA-Val [K14237]
